Carnitine metabolism in Pseudomonas sihuiensis

Class: Amine and polyamine metabolism. Proteins placed by automatic annotation (unreviewed entries).

Member: carnitine 3-dehydrogenase (EC 1.1.1.108). Genes: SAMN05216363_4431 (A0A1H2N0S0)
  carnitine + NAD(+) = 3-dehydrocarnitine + NADH + H(+) [RHEA:19265]
